Organism: Malus domestica
Source: MapMan bin assignment (PLAZA 5.0)

Genes assigned to this bin (2):
- MD05G1278400
- MD10G1257000

MapMan bin: Protein translocation > nucleus > nucleocytoplasmic transport > nuclear pore complex (NPC) > transmembrane ring > nucleoporin (NDC1)
Identifier: 23.5.1.1.4.2
Parent bin: Protein translocation > nucleus > nucleocytoplasmic transport > nuclear pore complex (NPC) > transmembrane ring
